Guanine degradation in Novosphingobium barchaimii LL02

Class: Purine metabolism. Proteins placed by automatic annotation (unreviewed entries).

Sub-pathway: xanthine from guanine
Step 1 of 1: guanine deaminase (EC 3.5.4.3). Genes: V474_05885 (A0A0J7XID1)
  guanine + H2O + H(+) = xanthine + NH4(+) [RHEA:14665]
